1-deoxy-D-xylulose 5-phosphate biosynthesis in Micromonospora marina

Class: Metabolic intermediate biosynthesis. Proteins placed by automatic annotation (unreviewed entries).

Sub-pathway: 1-deoxy-D-xylulose 5-phosphate from D-glyceraldehyde 3-phosphate and pyruvate
Step 1 of 1: 1-deoxy-D-xylulose-5-phosphate synthase (EC 2.2.1.7). Genes: dxs (GA0070215_10592, A0A1C4WL62)
  D-glyceraldehyde 3-phosphate + pyruvate + H(+) = 1-deoxy-D-xylulose 5-phosphate + CO2 [RHEA:12605]
